Organism: Microbacterium mangrovi. Proteins placed by automatic annotation (unreviewed entries).

Other members. Genes: LK09_02130 (A0A0B2ACG2)

Pathway: dTDP-L-rhamnose biosynthesis (carbohydrate biosynthesis) in Microbacterium mangrovi.
